Sucrose metabolism in Kandleria vitulina DSM 20405

Class: Glycan biosynthesis. Proteins placed by automatic annotation (unreviewed entries).

Other members. Genes: IV49_GL000917 (A0A0R2HBD5), IV49_GL001958 (A0A0R2HC81), IV49_GL001579 (A0A0R2HD58), IV49_GL000868 (A0A0R2HHH1), IV49_GL000873 (A0A0R2HJZ1)
